IMP biosynthesis via salvage pathway in Novipirellula artificiosorum

Class: Purine metabolism. Proteins placed by automatic annotation (unreviewed entries).

Sub-pathway: IMP from hypoxanthine
Step 1 of 1: hypoxanthine phosphoribosyltransferase (EC 2.4.2.8). Genes: hpt (Poly41_52820, A0A5C6DAT4)
  IMP + diphosphate = hypoxanthine + 5-phospho-alpha-D-ribose 1-diphosphate [RHEA:17973]
  GMP + diphosphate = guanine + 5-phospho-alpha-D-ribose 1-diphosphate [RHEA:25424]
